Organism: Eucalyptus grandis
Source: MapMan bin assignment (PLAZA 5.0)

Genes assigned to this bin (3):
- LOC104421067 (uncharacterized LOC104421067)
- LOC104452894 (uncharacterized LOC104452894)
- LOC104422838 (uncharacterized LOC104422838)

MapMan bin: Vesicle trafficking > post-Golgi trafficking > target membrane fusion > regulation > regulatory protein (TMS)
Identifier: 22.3.5.2.3
Parent bin: Vesicle trafficking > post-Golgi trafficking > target membrane fusion > regulation
